Haecon_GEMv0.2 (haecon-GEM): Protein degradation
Organism: Haemonchus contortus
34 reactions and 4 genes.

reaction | equation | compartment | EC | gene rule | PMID
MAR05259 | albumin + 608 ATP + 1216 H2O => 608 ADP + 63 alanine + 27 arginine + 17 asparagine + 36 aspartate + 35 cysteine + 62 glutamate + 20 glutamine + 13 glycine + 619 H+ + 16 histidine + 9 isoleucine + 64 leucine + 60 lysine + 7 methionine + 35 phenylalanine + 608 Pi + 24 proline + 28 serine + 29 threonine + 2 tryptophan + 19 tyrosine + 43 valine | lysosome | - | V3C99_001590 or V3C99_003520 or V3C99_015869 | -
MAR05260 | antichymotrypsin + 422 ATP + 844 H2O => 422 ADP + 34 alanine + 16 arginine + 19 asparagine + 25 aspartate + 3 cysteine + 29 glutamate + 17 glutamine + 16 glycine + 434 H+ + 9 histidine + 20 isoleucine + 59 leucine + 26 lysine + 14 methionine + 25 phenylalanine + 422 Pi + 16 proline + 30 serine + 29 threonine + 3 tryptophan + 9 tyrosine + 24 valine | cytosol | - | - | -
MAR05261 | antichymotrypsin + 422 ATP + 844 H2O => 422 ADP + 34 alanine + 16 arginine + 19 asparagine + 25 aspartate + 3 cysteine + 29 glutamate + 17 glutamine + 16 glycine + 434 H+ + 9 histidine + 20 isoleucine + 59 leucine + 26 lysine + 14 methionine + 25 phenylalanine + 422 Pi + 16 proline + 30 serine + 29 threonine + 3 tryptophan + 9 tyrosine + 24 valine | lysosome | - | V3C99_001590 or V3C99_003520 or V3C99_015869 | -
MAR05262 | antitrypsin + 417 ATP + 834 H2O => 417 ADP + 26 alanine + 7 arginine + 19 asparagine + 24 aspartate + 3 cysteine + 32 glutamate + 18 glutamine + 24 glycine + 432 H+ + 13 histidine + 20 isoleucine + 51 leucine + 34 lysine + 10 methionine + 27 phenylalanine + 417 Pi + 19 proline + 25 serine + 30 threonine + 3 tryptophan + 6 tyrosine + 27 valine | cytosol | - | - | -
MAR05263 | antitrypsin + 417 ATP + 834 H2O => 417 ADP + 26 alanine + 7 arginine + 19 asparagine + 24 aspartate + 3 cysteine + 32 glutamate + 18 glutamine + 24 glycine + 432 H+ + 13 histidine + 20 isoleucine + 51 leucine + 34 lysine + 10 methionine + 27 phenylalanine + 417 Pi + 19 proline + 25 serine + 30 threonine + 3 tryptophan + 6 tyrosine + 27 valine | lysosome | - | V3C99_001590 or V3C99_003520 or V3C99_015869 | -
MAR05264 | apoB100 + 4560 ATP + 9120 H2O => 4560 ADP + 275 alanine + 150 arginine + 247 asparagine + 233 aspartate + 25 cysteine + 298 glutamate + 230 glutamine + 207 glycine + 4584 H+ + 115 histidine + 285 isoleucine + 533 leucine + 357 lysine + 79 methionine + 224 phenylalanine + 4560 Pi + 171 proline + 392 serine + 300 threonine + 37 tryptophan + 151 tyrosine + 252 valine | cytosol | - | - | -
MAR05265 | apoB100 + 4560 ATP + 9120 H2O => 4560 ADP + 275 alanine + 150 arginine + 247 asparagine + 233 aspartate + 25 cysteine + 298 glutamate + 230 glutamine + 207 glycine + 4584 H+ + 115 histidine + 285 isoleucine + 533 leucine + 357 lysine + 79 methionine + 224 phenylalanine + 4560 Pi + 171 proline + 392 serine + 300 threonine + 37 tryptophan + 151 tyrosine + 252 valine | lysosome | - | V3C99_001590 or V3C99_003520 or V3C99_015869 | -
MAR05266 | apo-[ACP] + 123 ATP + 246 H2O => 123 ADP + 11 alanine + 9 arginine + asparagine + 8 aspartate + 2 cysteine + 5 glutamate + 7 glutamine + 6 glycine + 123 H+ + histidine + 4 isoleucine + 20 leucine + 4 lysine + 5 methionine + 3 phenylalanine + 123 Pi + 9 proline + 8 serine + 6 threonine + 4 tyrosine + 11 valine | cytosol | - | - | -
MAR05267 | 86 ATP + 172 H2O + mitoApo-[ACP] => 86 ADP + 3 alanine + arginine + asparagine + 13 aspartate + cysteine + 9 glutamate + 3 glutamine + 3 glycine + 100 H+ + histidine + 8 isoleucine + 10 leucine + 7 lysine + 5 methionine + 3 phenylalanine + 86 Pi + 5 proline + 3 serine + threonine + 4 tyrosine + 6 valine | mitochondria | - | - | -
MAR05268 | apoC1 + 82 ATP + 164 H2O => 82 ADP + 5 alanine + 4 arginine + asparagine + 4 aspartate + 8 glutamate + 3 glutamine + 3 glycine + 81 H+ + 4 isoleucine + 12 leucine + 9 lysine + 2 methionine + 4 phenylalanine + 82 Pi + 4 proline + 9 serine + 3 threonine + tryptophan + 7 valine | cytosol | - | - | -
MAR05269 | apoC2 + 100 ATP + 200 H2O => 100 ADP + 7 alanine + 2 arginine + asparagine + 4 aspartate + 8 glutamate + 8 glutamine + 5 glycine + 104 H+ + isoleucine + 15 leucine + 6 lysine + 3 methionine + 4 phenylalanine + 100 Pi + 5 proline + 9 serine + 10 threonine + tryptophan + 5 tyrosine + 7 valine | cytosol | - | - | -
MAR05270 | apoC3 + 98 ATP + 196 H2O => 98 ADP + 15 alanine + 4 arginine + 7 aspartate + 5 glutamate + 6 glutamine + 3 glycine + 100 H+ + histidine + 11 leucine + 6 lysine + 3 methionine + 4 phenylalanine + 98 Pi + 3 proline + 12 serine + 5 threonine + 3 tryptophan + 2 tyrosine + 9 valine | cytosol | - | - | -
MAR05271 | 2673 ATP + fibrinogen + 5346 H2O => 2673 ADP + 134 alanine + 134 arginine + 138 asparagine + 176 aspartate + 48 cysteine + 186 glutamate + 110 glutamine + 262 glycine + 2747 H+ + 62 histidine + 104 isoleucine + 166 leucine + 154 lysine + 48 methionine + 98 phenylalanine + 2673 Pi + 114 proline + 278 serine + 182 threonine + 60 tryptophan + 98 tyrosine + 122 valine | cytosol | - | - | -
MAR05272 | 2673 ATP + fibrinogen + 5346 H2O => 2673 ADP + 134 alanine + 134 arginine + 138 asparagine + 176 aspartate + 48 cysteine + 186 glutamate + 110 glutamine + 262 glycine + 2747 H+ + 62 histidine + 104 isoleucine + 166 leucine + 154 lysine + 48 methionine + 98 phenylalanine + 2673 Pi + 114 proline + 278 serine + 182 threonine + 60 tryptophan + 98 tyrosine + 122 valine | lysosome | - | V3C99_001590 or V3C99_003520 or V3C99_015869 | -
MAR05273 | 405 ATP + 810 H2O + haptoglobin => 405 ADP + 30 alanine + 9 arginine + 21 asparagine + 25 aspartate + 12 cysteine + 25 glutamate + 17 glutamine + 31 glycine + 411 H+ + 13 histidine + 18 isoleucine + 31 leucine + 35 lysine + 5 methionine + 8 phenylalanine + 405 Pi + 21 proline + 18 serine + 22 threonine + 8 tryptophan + 21 tyrosine + 36 valine | cytosol | - | - | -
MAR05274 | 405 ATP + 810 H2O + haptoglobin => 405 ADP + 30 alanine + 9 arginine + 21 asparagine + 25 aspartate + 12 cysteine + 25 glutamate + 17 glutamine + 31 glycine + 411 H+ + 13 histidine + 18 isoleucine + 31 leucine + 35 lysine + 5 methionine + 8 phenylalanine + 405 Pi + 21 proline + 18 serine + 22 threonine + 8 tryptophan + 21 tyrosine + 36 valine | lysosome | - | V3C99_001590 or V3C99_003520 or V3C99_015869 | -
MAR05275 | 809 ATP + 1618 H2O + plasminogen => 809 ADP + 37 alanine + 42 arginine + 40 asparagine + 36 aspartate + 48 cysteine + 56 glutamate + 31 glutamine + 62 glycine + 810 H+ + 24 histidine + 22 isoleucine + 48 leucine + 49 lysine + 11 methionine + 21 phenylalanine + 809 Pi + 69 proline + 56 serine + 61 threonine + 19 tryptophan + 30 tyrosine + 48 valine | cytosol | - | - | -
MAR05276 | 809 ATP + 1618 H2O + plasminogen => 809 ADP + 37 alanine + 42 arginine + 40 asparagine + 36 aspartate + 48 cysteine + 56 glutamate + 31 glutamine + 62 glycine + 810 H+ + 24 histidine + 22 isoleucine + 48 leucine + 49 lysine + 11 methionine + 21 phenylalanine + 809 Pi + 69 proline + 56 serine + 61 threonine + 19 tryptophan + 30 tyrosine + 48 valine | lysosome | - | V3C99_001590 or V3C99_003520 or V3C99_015869 | -
MAR05277 | 621 ATP + 1242 H2O + prothrombin => 621 ADP + 42 alanine + 44 arginine + 25 asparagine + 35 aspartate + 26 cysteine + 51 glutamate + 26 glutamine + 49 glycine + 634 H+ + 13 histidine + 22 isoleucine + 51 leucine + 29 lysine + 9 methionine + 21 phenylalanine + 621 Pi + 33 proline + 38 serine + 36 threonine + 14 tryptophan + 21 tyrosine + 37 valine | cytosol | - | - | -
MAR05278 | 621 ATP + 1242 H2O + prothrombin => 621 ADP + 42 alanine + 44 arginine + 25 asparagine + 35 aspartate + 26 cysteine + 51 glutamate + 26 glutamine + 49 glycine + 634 H+ + 13 histidine + 22 isoleucine + 51 leucine + 29 lysine + 9 methionine + 21 phenylalanine + 621 Pi + 33 proline + 38 serine + 36 threonine + 14 tryptophan + 21 tyrosine + 37 valine | lysosome | - | V3C99_001590 or V3C99_003520 or V3C99_015869 | -
MAR05279 | [apotransferin] + 697 ATP + 1394 H2O => 697 ADP + 61 alanine + 27 arginine + 34 asparagine + 45 aspartate + 40 cysteine + 42 glutamate + 17 glutamine + 52 glycine + 699 H+ + 19 histidine + 15 isoleucine + 65 leucine + 58 lysine + 10 methionine + 28 phenylalanine + 697 Pi + 32 proline + 41 serine + 30 threonine + 8 tryptophan + 26 tyrosine + 48 valine | cytosol | - | - | -
MAR05280 | [apotransferin] + 697 ATP + 1394 H2O => 697 ADP + 61 alanine + 27 arginine + 34 asparagine + 45 aspartate + 40 cysteine + 42 glutamate + 17 glutamine + 52 glycine + 699 H+ + 19 histidine + 15 isoleucine + 65 leucine + 58 lysine + 10 methionine + 28 phenylalanine + 697 Pi + 32 proline + 41 serine + 30 threonine + 8 tryptophan + 26 tyrosine + 48 valine | lysosome | - | V3C99_001590 or V3C99_003520 or V3C99_015869 | -
MAR05281 | apoE + 316 ATP + 632 H2O => 316 ADP + 39 alanine + 34 arginine + asparagine + 11 aspartate + 2 cysteine + 40 glutamate + 32 glutamine + 18 glycine + 320 H+ + 2 histidine + 2 isoleucine + 41 leucine + 13 lysine + 8 methionine + 4 phenylalanine + 316 Pi + 8 proline + 14 serine + 12 threonine + 8 tryptophan + 4 tyrosine + 24 valine | cytosol | - | - | -
MAR05282 | apoE + 316 ATP + 632 H2O => 316 ADP + 39 alanine + 34 arginine + asparagine + 11 aspartate + 2 cysteine + 40 glutamate + 32 glutamine + 18 glycine + 320 H+ + 2 histidine + 2 isoleucine + 41 leucine + 13 lysine + 8 methionine + 4 phenylalanine + 316 Pi + 8 proline + 14 serine + 12 threonine + 8 tryptophan + 4 tyrosine + 24 valine | lysosome | - | V3C99_001590 or V3C99_003520 or V3C99_015869 | -
MAR05283 | apoA1 + 266 ATP + 532 H2O => 266 ADP + 23 alanine + 17 arginine + 5 asparagine + 16 aspartate + 30 glutamate + 19 glutamine + 11 glycine + 273 H+ + 6 histidine + 41 leucine + 22 lysine + 4 methionine + 8 phenylalanine + 266 Pi + 10 proline + 16 serine + 12 threonine + 5 tryptophan + 7 tyrosine + 15 valine | cytosol | - | - | -
MAR05284 | apoA1 + 266 ATP + 532 H2O => 266 ADP + 23 alanine + 17 arginine + 5 asparagine + 16 aspartate + 30 glutamate + 19 glutamine + 11 glycine + 273 H+ + 6 histidine + 41 leucine + 22 lysine + 4 methionine + 8 phenylalanine + 266 Pi + 10 proline + 16 serine + 12 threonine + 5 tryptophan + 7 tyrosine + 15 valine | lysosome | - | V3C99_001590 or V3C99_003520 or V3C99_015869 | -
MAR05285 | 284 ATP + 568 H2O + STAR => 284 ADP + 21 alanine + 20 arginine + 11 asparagine + 10 aspartate + 5 cysteine + 22 glutamate + 17 glutamine + 21 glycine + 277 H+ + 6 histidine + 10 isoleucine + 31 leucine + 19 lysine + 12 methionine + 6 phenylalanine + 284 Pi + 12 proline + 20 serine + 12 threonine + 5 tryptophan + 4 tyrosine + 21 valine | lysosome | - | V3C99_001590 or V3C99_003520 or V3C99_015869 | -
MAR05286 | 192 ATP + GM2A + 384 H2O => 192 ADP + 10 alanine + 4 arginine + 3 asparagine + 9 aspartate + 8 cysteine + 11 glutamate + 4 glutamine + 13 glycine + 197 H+ + 3 histidine + 12 isoleucine + 28 leucine + 11 lysine + 4 methionine + 5 phenylalanine + 192 Pi + 19 proline + 20 serine + 10 threonine + 3 tryptophan + 4 tyrosine + 12 valine | lysosome | - | V3C99_001590 or V3C99_003520 or V3C99_015869 | -
MAR05287 | apocytochrome-C + 324 ATP + 648 H2O => 324 ADP + 38 alanine + 23 arginine + 5 asparagine + 14 aspartate + 6 cysteine + 15 glutamate + 7 glutamine + 28 glycine + 316 H+ + 10 histidine + 6 isoleucine + 37 leucine + 14 lysine + 14 methionine + 10 phenylalanine + 324 Pi + 26 proline + 25 serine + 10 threonine + 3 tryptophan + 14 tyrosine + 20 valine | lysosome | - | V3C99_001590 or V3C99_003520 or V3C99_015869 | -
MAR05288 | 349 ATP + glycogenin + 698 H2O => 349 ADP + 22 alanine + 12 arginine + 12 asparagine + 26 aspartate + 6 cysteine + 15 glutamate + 14 glutamine + 18 glycine + 360 H+ + 9 histidine + 12 isoleucine + 39 leucine + 18 lysine + 8 methionine + 20 phenylalanine + 349 Pi + 15 proline + 31 serine + 25 threonine + 7 tryptophan + 13 tyrosine + 28 valine | cytosol | 4.2.1.134 | V3C99_017723 | 10395894, 10721716, 15489334, 8602861, 8661012
MAR05290 | apoB48 + 4562 ATP + 9124 H2O => 4562 ADP + 276 alanine + 150 arginine + 245 asparagine + 234 aspartate + 24 cysteine + 297 glutamate + 231 glutamine + 207 glycine + 4587 H+ + 114 histidine + 287 isoleucine + 536 leucine + 356 lysine + 79 methionine + 224 phenylalanine + 4562 Pi + 171 proline + 393 serine + 299 threonine + 37 tryptophan + 153 tyrosine + 250 valine | lysosome | - | V3C99_001590 or V3C99_003520 or V3C99_015869 | -
MAR05291 | 474 ATP + 948 H2O + LPL => 474 ADP + 34 alanine + 22 arginine + 20 asparagine + 22 aspartate + 10 cysteine + 31 glutamate + 13 glutamine + 32 glycine + 470 H+ + 16 histidine + 25 isoleucine + 38 leucine + 35 lysine + 7 methionine + 21 phenylalanine + 474 Pi + 20 proline + 43 serine + 25 threonine + 9 tryptophan + 17 tyrosine + 35 valine | lysosome | - | - | -
MAR09817 | 104 ATP + 208 H2O + thioredoxin => 104 ADP + 8 alanine + 3 asparagine + 7 aspartate + 5 cysteine + 10 glutamate + 5 glutamine + 5 glycine + 109 H+ + histidine + 4 isoleucine + 6 leucine + 12 lysine + 3 methionine + 9 phenylalanine + 104 Pi + 3 proline + 7 serine + 4 threonine + tryptophan + tyrosine + 11 valine | cytosol | - | - | -
MAR09818 | 165 ATP + 330 H2O + mitothioredoxin => 165 ADP + 11 alanine + 9 arginine + 4 asparagine + 12 aspartate + 3 cysteine + 6 glutamate + 10 glutamine + 10 glycine + 163 H+ + 3 histidine + 9 isoleucine + 15 leucine + 11 lysine + 4 methionine + 6 phenylalanine + 165 Pi + 12 proline + 8 serine + 12 threonine + 2 tryptophan + 2 tyrosine + 17 valine | cytosol | - | - | -